Organism: Siansivirga zeaxanthinifaciens CC-SAMT-1. Proteins placed by automatic annotation (unreviewed entries).

Sub-pathway: GDP-L-fucose from GDP-alpha-D-mannose
Step 2 of 2: GDP-L-fucose synthase (EC 1.1.1.271). Genes: fcl (AW14_03690, A0A0C5W9B5)
  GDP-beta-L-fucose + NADP(+) = GDP-4-dehydro-alpha-D-rhamnose + NADPH + H(+) [RHEA:18885]

Pathway: GDP-L-fucose biosynthesis via de novo pathway (nucleotide-sugar biosynthesis) in Siansivirga zeaxanthinifaciens CC-SAMT-1.
